Organism: Homo sapiens
Evidence: text mining, prediction, high-throughput screens or automatic expansion of pathway diagrams; not curated as such by hand

Text-mined or predicted regulation:
- Transcription factors without a cited paper, each regulates transcription of [this gene product]: CEBPA, E2F4, HNF4A, MITF [PAZAR, DoRothEA confidence D]; CTCF [ENCODE-proximal, PAZAR, DoRothEA confidence D]

Target: OSGEPL1
Identifier: Q9H4B0
Protein name: tRNA N6-adenosine threonylcarbamoyltransferase, mitochondrial